Phenylpropanoid biosynthesis in Tepidimonas charontis
Subsystem of Tepidimonas_charontis (FreilichLab/Supplementary_methanogenesis), a genome-scale metabolic model of Tepidimonas charontis. It holds 4 reactions and 1 gene.
The model file names no subsystems; reactions are grouped by the subsystem or pathway that their identifiers have in BiGG, VMH, KEGG or MetaCyc, so a group may be only a fragment of its pathway.

- H2O + NAD + Sinapaldehyde ⇌ 2 H+ + Sinapate + NADH in the cytosol_0. sinapoyl aldehyde:NAD oxidoreductase (EC 1.2.1.68), encoded by fig_6666666_941700_peg_1205.
- H2O + NADP + Sinapaldehyde ⇌ 2 H+ + NADPH + Sinapate in the cytosol_0. sinapoyl aldehyde:NADP oxidoreductase (EC 1.2.1.68), encoded by fig_6666666_941700_peg_1205.
- H2O + NAD + Ferulaldehyde ⇌ Ferulate + 2 H+ + NADH in the cytosol_0. Coniferyl aldehyde:NAD oxidoreductase (EC 1.2.1.68), encoded by fig_6666666_941700_peg_1205.
- H2O + NADP + Ferulaldehyde ⇌ Ferulate + 2 H+ + NADPH in the cytosol_0. Coniferyl aldehyde:NADP oxidoreductase (EC 1.2.1.68), encoded by fig_6666666_941700_peg_1205.